L-histidine biosynthesis in Acinetobacter piscicola

Class: Amino-acid biosynthesis. Proteins placed by automatic annotation (unreviewed entries).

Sub-pathway: L-histidine from 5-phospho-alpha-D-ribose 1-diphosphate
Step 1 of 9: ATP phosphoribosyltransferase (EC 2.4.2.17). Genes: hisG (G0028_15030, A0A4Q4GTF7)
  1-(5-phospho-beta-D-ribosyl)-ATP + diphosphate = 5-phospho-alpha-D-ribose 1-diphosphate + ATP [RHEA:18473]
Step 3 of 9: phosphoribosyl-AMP cyclohydrolase (EC 3.5.4.19); phosphoribosyl-ATP diphosphatase (EC 3.6.1.31). Genes: hisI (G0028_00615, A0A4Q4GTQ2), hisI (G0028_02110, A0A7S6VU43)
  1-(5-phospho-beta-D-ribosyl)-5'-AMP + H2O = 1-(5-phospho-beta-D-ribosyl)-5-[(5-phospho-beta-D-ribosylamino)methylideneamino]imidazole-4-carboxamide [RHEA:20049]
  1-(5-phospho-beta-D-ribosyl)-ATP + H2O = 1-(5-phospho-beta-D-ribosyl)-5'-AMP + diphosphate + H(+) [RHEA:22828]
Step 4 of 9: 1-(5-phosphoribosyl)-5-[(5-phosphoribosylamino)methylideneamino]imidazole-4-carboxamide isomerase (EC 5.3.1.16). Genes: hisA (G0028_17680, A0A4Q4H4P2)
  1-(5-phospho-beta-D-ribosyl)-5-[(5-phospho-beta-D-ribosylamino)methylideneamino]imidazole-4-carboxamide = 5-[(5-phospho-1-deoxy-D-ribulos-1-ylimino)methylamino]-1-(5-phospho-beta-D-ribosyl)imidazole-4-carboxamide [RHEA:15469]
Step 5 of 9: imidazole glycerol-phosphate synthase (EC 4.3.2.10). Genes: hisF (G0028_17710, A0A4Q4H5V8)
  5-[(5-phospho-1-deoxy-D-ribulos-1-ylimino)methylamino]-1-(5-phospho-beta-D-ribosyl)imidazole-4-carboxamide + L-glutamine = D-erythro-1-(imidazol-4-yl)glycerol 3-phosphate + 5-amino-1-(5-phospho-beta-D-ribosyl)imidazole-4-carboxamide + L-glutamate + H(+) [RHEA:24793]
Step 5 of 9: imidazole glycerol-phosphate synthase (EC 4.3.2.10); glutaminase (EC 3.5.1.2). Genes: hisH (G0028_17655, A0A4Q4H5V0)
  5-[(5-phospho-1-deoxy-D-ribulos-1-ylimino)methylamino]-1-(5-phospho-beta-D-ribosyl)imidazole-4-carboxamide + L-glutamine = D-erythro-1-(imidazol-4-yl)glycerol 3-phosphate + 5-amino-1-(5-phospho-beta-D-ribosyl)imidazole-4-carboxamide + L-glutamate + H(+) [RHEA:24793]
  L-glutamine + H2O = L-glutamate + NH4(+) [RHEA:15889]
Step 6 of 9: imidazoleglycerol-phosphate dehydratase (EC 4.2.1.19). Genes: hisB (G0028_17650, A0A4Q4H7C6)
  D-erythro-1-(imidazol-4-yl)glycerol 3-phosphate = 3-(imidazol-4-yl)-2-oxopropyl phosphate + H2O [RHEA:11040]
Step 7 of 9: histidinol-phosphate transaminase (EC 2.6.1.9). Genes: hisC (G0028_15020, A0A4Q4GSA9)
  L-histidinol phosphate + 2-oxoglutarate = 3-(imidazol-4-yl)-2-oxopropyl phosphate + L-glutamate [RHEA:23744]
Step 9 of 9: histidinol dehydrogenase (EC 1.1.1.23). Genes: hisD (G0028_15025, A0A7S7AIE2)
  L-histidinol + 2 NAD(+) + H2O = L-histidine + 2 NADH + 3 H(+) [RHEA:20641]

Not placed at a step:
Other members. Genes: hisZ (G0028_12150, A0A7S6VXB4)
